(S)-allantoin degradation in Pseudoalteromonas denitrificans DSM 6059

Class: Nitrogen metabolism. Proteins placed by automatic annotation (unreviewed entries).

Sub-pathway: (S)-ureidoglycolate from allantoate (aminidohydrolase route)
Step 1 of 1: allantoicase (EC 3.5.3.4). Genes: alc (SAMN02745724_02274, A0A1I1LC36)
  allantoate + H2O = (S)-ureidoglycolate + urea [RHEA:11016]
